AGORA2 Enterococcus faecalis ERR2221313: Vitamin B2 metabolism
Organism: Enterococcus faecalis ERR2221313
5 reactions and 5 genes.

1. Ferroxidase, EC 1.16.3.1
   4 Fe2+ + 4 H+ + O2 → 4 Fe3+ + 2 H2O  (cytosol)
   Genes: ERR2221313.contigs.RAST.CDS.217

2. GTP diphosphokinase, EC 2.7.6.5
   ATP + GTP → AMP + Guanosine 3-diphosphate 5-triphosphate + H+  (cytosol)
   Genes: ERR2221313.contigs.RAST.CDS.1525 or ERR2221313.contigs.RAST.CDS.1360

3. 5-Nucleotidase (dTMP), EC 3.1.3.35, 3.1.3.5, 3.1.3.89
   H2O + NMN → phosphate + N-Ribosylnicotinamide  (cytosol)
   Genes: ERR2221313.contigs.RAST.CDS.2019

4. Riboflavin Kinase, EC 2.7.1.26
   ATP + Riboflavin → ADP + FMN + H+  (cytosol)
   Genes: ERR2221313.contigs.RAST.CDS.2297 and ERR2221313.contigs.RAST.CDS.2297

5. FMN Adenylyltransferase, EC 2.7.7.2
   ATP + FMN + H+ → FAD + Diphosphate  (cytosol)
   Genes: ERR2221313.contigs.RAST.CDS.2297 and ERR2221313.contigs.RAST.CDS.2297

Genes: ERR2221313.contigs.RAST.CDS.217, ERR2221313.contigs.RAST.CDS.2297, ERR2221313.contigs.RAST.CDS.1525, ERR2221313.contigs.RAST.CDS.1360, ERR2221313.contigs.RAST.CDS.2019